Lysine biosynthesis - Ferrigenium straubiae
KEGG pathway fst00300
Organism: Ferrigenium straubiae (Prokaryotes > Bacteria > Betaproteobacteria > Ferrigenium)
Derived from the reference map by orthology, which does not show that the pathway is active here.
Only part of this genome's gene assignments is listed here.
Class: Metabolism > Amino acid metabolism

[Reactions]
(2S,4S)-4-Hydroxy-2,3,4,5-tetrahydrodipicolinate => 2,3,4,5-Tetrahydrodipicolinate. 2,3,4,5-Tetrahydrodipicolinate + NAD+ + H2O <=> (2S,4S)-4-Hydroxy-2,3,4,5-tetrahydrodipicolinate + NADH + H+ (R04198, EC 1.17.1.8). Catalysed by 4-hydroxy-tetrahydrodipicolinate reductase: dapB (ACRRNM_05075).
(2S,4S)-4-Hydroxy-2,3,4,5-tetrahydrodipicolinate => 2,3,4,5-Tetrahydrodipicolinate. 2,3,4,5-Tetrahydrodipicolinate + NADP+ + H2O <=> (2S,4S)-4-Hydroxy-2,3,4,5-tetrahydrodipicolinate + NADPH + H+ (R04199, EC 1.17.1.8). Catalysed by 4-hydroxy-tetrahydrodipicolinate reductase: dapB.
2,3,4,5-Tetrahydrodipicolinate => N-Succinyl-2-L-amino-6-oxoheptanedioate. Succinyl-CoA + 2,3,4,5-Tetrahydrodipicolinate + H2O <=> CoA + N-Succinyl-2-L-amino-6-oxoheptanedioate (R04365, EC 2.3.1.117). Catalysed by 2,3,4,5-tetrahydropyridine-2,6-dicarboxylate N-succinyltransferase: dapD (ACRRNM_12400).
